Organism: Thauera humireducens. Proteins placed by automatic annotation (unreviewed entries).

Sub-pathway: 1-deoxy-D-xylulose 5-phosphate from D-glyceraldehyde 3-phosphate and pyruvate
Step 1 of 1: 1-deoxy-D-xylulose-5-phosphate synthase (EC 2.2.1.7). Genes: dxs (AC731_002265, A0A140IDP7)
  D-glyceraldehyde 3-phosphate + pyruvate + H(+) = 1-deoxy-D-xylulose 5-phosphate + CO2 [RHEA:12605]

Pathway: 1-deoxy-D-xylulose 5-phosphate biosynthesis (metabolic intermediate biosynthesis) in Thauera humireducens.
